Organism: Qipengyuania oceanensis. Proteins placed by automatic annotation (unreviewed entries).

Member: acyl phosphate:glycerol-3-phosphate acyltransferase (EC 2.3.1.275). Genes: plsY (GRI48_03550, A0A844YFE7)
  an acyl phosphate + sn-glycerol 3-phosphate = a 1-acyl-sn-glycero-3-phosphate + phosphate [RHEA:34075]
Member: phosphate acyltransferase (EC 2.3.1.274). Genes: plsX (GRI48_03810, A0A844YD74)
  a fatty acyl-[ACP] + phosphate = an acyl phosphate + holo-[ACP] [RHEA:42292]

Pathway: phospholipid metabolism (lipid metabolism) in Qipengyuania oceanensis.
